# A6KFI2
Organism: Rattus norvegicus (translated from human by orthology)
Evidence: text mining, prediction, high-throughput screens or automatic expansion of pathway diagrams; not curated as such by hand
Identifier: A6KFI2

Text-mined or predicted regulation:
Transcription factors without a cited paper, each regulates transcription of A6KFI2: Egr1, Ets1 [PAZAR, DoRothEA confidence D]; Hnf4a [ENCODE-proximal, PAZAR, DoRothEA confidence D]; Hnf4g [ENCODE-proximal]; Mitf [HOCOMOCO, PAZAR, DoRothEA confidence C]